EMBL GEMs Corynebacterium aquilae DSM 44791 S 613: Transport
Organism: Corynebacterium aquilae DSM 44791 S 613
53 reactions and 50 genes.
The model file names no subsystems; reactions are grouped by the subsystem or pathway that their identifiers have in BiGG, VMH, KEGG or MetaCyc, so a group may be only a fragment of its pathway.

reaction | equation | compartment | EC | gene rule | PMID
2 Phosphoglycolate transport inout via proton symport | H+ [extracellular space] + 2-Phosphoglycolate [extracellular space] <=> 2-Phosphoglycolate [cytosol] + H+ [cytosol] | several | - | - | -
N-Acetyl-D-glucosamine transport via PEP:Pyr PTS | Phosphoenolpyruvate [cytosol] + N-Acetyl-D-glucosamine [extracellular space] => N-Acetyl-D-glucosamine 6-phosphate [cytosol] + Pyruvate [cytosol] | several | - | WP_075726460.1 and WP_075726482.1 and WP_075726488.1 | -
ACYSBMNt | Acetyl-cystine-bimane [cytosol] <=> Acetyl-cystine-bimane [extracellular space] | several | - | - | -
Beta Alanine transport in via proton symport | Beta-Alanine [extracellular space] + H+ [extracellular space] => Beta-Alanine [cytosol] + H+ [cytosol] | several | - | WP_075725634.1 | -
BMNt | Bimane [cytosol] <=> Bimane [extracellular space] | several | - | - | -
Choline transport via ABC system | ATP [cytosol] + H2O [cytosol] + Choline [extracellular space] => ADP [cytosol] + Choline [cytosol] + H+ [cytosol] + Phosphate [cytosol] | several | - | WP_075727780.1 and WP_075727782.1 and WP_075727784.1 and WP_075727786.1 | -
Citrate transport in via Mn complex | Citrate [extracellular space] + H+ [extracellular space] + Mn2+ [extracellular space] => Citrate [cytosol] + H+ [cytosol] + Mn2+ [cytosol] | several | - | - | -
L-carnitine transport via ABC system | ATP [cytosol] + H2O [cytosol] + L-Carnitine [extracellular space] => ADP [cytosol] + L-Carnitine [cytosol] + H+ [cytosol] + Phosphate [cytosol] | several | - | WP_075727780.1 and WP_075727782.1 and WP_075727784.1 and WP_075727786.1 | -
D-alanine transport via proton symport | D-Alanine [extracellular space] + H+ [extracellular space] <=> D-Alanine [cytosol] + H+ [cytosol] | several | - | WP_075726698.1 or WP_075727356.1 or WP_075727482.1 | -
Dodecanoate transport via proton symport | Dodecanoate (n-C12:0) [periplasm] + H+ [periplasm] => Dodecanoate (n-C12:0) [cytosol] + H+ [cytosol] | several | - | - | -
D-serine transport via proton symport | H+ [extracellular space] + D-Serine [extracellular space] <=> H+ [cytosol] + D-Serine [cytosol] | several | - | WP_075727356.1 | -
Iron (II) transport via ABC system | ATP [cytosol] + H2O [cytosol] + Fe2+ [extracellular space] => ADP [cytosol] + Fe2+ [cytosol] + H+ [cytosol] + Phosphate [cytosol] | several | - | WP_084563194.1 | -
Iron (III) transport via ABC system | ATP [cytosol] + H2O [cytosol] + Fe3+ [extracellular space] => ADP [cytosol] + Fe3+ [cytosol] + H+ [cytosol] + Phosphate [cytosol] | several | 3.6.3.30 | WP_084563194.1 | -
Ferric iron uptake, plasma membrane | Fe3+ [extracellular space] => Fe3+ [cytosol] | several | - | WP_075725504.1 and WP_075725506.1 and WP_075725507.1 | -
Folate transport via proton simport | H+ [extracellular space] + Folate [extracellular space] <=> H+ [cytosol] + Folate [cytosol] | several | - | - | -
D-fructose transport via PEP:Pyr PTS | Phosphoenolpyruvate [cytosol] + D-Fructose [extracellular space] => D-Fructose 1-phosphate [cytosol] + Pyruvate [cytosol] | several | - | WP_075726486.1 or (WP_075726482.1 and WP_075726486.1) or (WP_075726482.1 and WP_075726486.1 and WP_075726488.1) | -
D-galactose transport via ABC system | ATP [cytosol] + H2O [cytosol] + D-Galactose [extracellular space] => ADP [cytosol] + D-Galactose [cytosol] + H+ [cytosol] + Phosphate [cytosol] | several | 3.6.3.17 | - | -
D-glucose transport via PEP:Pyr PTS | Phosphoenolpyruvate [cytosol] + D-Glucose [extracellular space] => D-Glucose 6-phosphate [cytosol] + Pyruvate [cytosol] | several | - | (WP_075726462.1 and WP_075726464.1) or (WP_075726462.1 and WP_075726482.1 and WP_075726488.1) | -
D-glucuronate transport via proton symport, reversible | D-Glucuronate [extracellular space] + H+ [extracellular space] <=> D-Glucuronate [cytosol] + H+ [cytosol] | several | - | - | -
L-glutamine transport via ABC system | ATP [cytosol] + H2O [cytosol] + L-Glutamine [extracellular space] => ADP [cytosol] + L-Glutamine [cytosol] + H+ [cytosol] + Phosphate [cytosol] | several | 3.6.3.21 | WP_075726509.1 and WP_075726511.1 and WP_075727686.1 and WP_084563209.1 | -
L-glutamate transport via ABC system | ATP [cytosol] + H2O [cytosol] + L-Glutamate [extracellular space] => ADP [cytosol] + L-Glutamate [cytosol] + H+ [cytosol] + Phosphate [cytosol] | several | 3.6.3.21 | WP_075725956.1 and WP_075725958.1 | -
L glutamate transport via proton symport  reversible | L-Glutamate [extracellular space] + H+ [extracellular space] <=> L-Glutamate [cytosol] + H+ [cytosol] | several | - | WP_084562956.1 | -
Na+/glutamate symport | L-Glutamate [extracellular space] + Sodium [extracellular space] => L-Glutamate [cytosol] + Sodium [cytosol] | several | - | WP_084562956.1 | -
Glycerol 3 phosphate transport in via proton symport | Glycerol 3-phosphate [extracellular space] + H+ [extracellular space] => Glycerol 3-phosphate [cytosol] + H+ [cytosol] | several | - | WP_075724303.1 | -
Glycine betaine transport via ABC system | ATP [cytosol] + H2O [cytosol] + Glycine betaine [extracellular space] => ADP [cytosol] + Glycine betaine [cytosol] + H+ [cytosol] + Phosphate [cytosol] | several | - | WP_075727780.1 and WP_075727782.1 and WP_075727784.1 and WP_075727786.1 | -
Glycine betaine transport via proton symport, reversible | Glycine betaine [extracellular space] + H+ [extracellular space] <=> Glycine betaine [cytosol] + H+ [cytosol] | several | - | WP_084562778.1 or WP_084562974.1 | -
Glycerol-3-phosphate : phosphate antiporter | Phosphate [cytosol] + Glycerol 3-phosphate [extracellular space] => Glycerol 3-phosphate [cytosol] + Phosphate [extracellular space] | several | - | WP_075724303.1 | -
Glycerol transport via uniport (facilitated diffusion) | Glycerol [extracellular space] => Glycerol [cytosol] | several | - | WP_075727930.1 | -
Potassium ABC transporter | ATP [cytosol] + H2O [cytosol] + Potassium [extracellular space] => ADP [cytosol] + H+ [cytosol] + Potassium [cytosol] + Phosphate [cytosol] | several | 3.6.3.12 | WP_075727818.1 and WP_075727820.1 and WP_075727822.1 | -
Potassium transport via uniport (facilitated diffusion) | Potassium [extracellular space] => Potassium [cytosol] | several | - | WP_084563044.1 | -
MALTHPabc | ATP [cytosol] + H2O [cytosol] + Maltoheptaose [extracellular space] => ADP [cytosol] + H+ [cytosol] + Maltoheptaose [cytosol] + Phosphate [cytosol] | several | - | - | -
L-methionine transport via ABC system | ATP [cytosol] + H2O [cytosol] + L-Methionine [extracellular space] => ADP [cytosol] + H+ [cytosol] + L-Methionine [cytosol] + Phosphate [cytosol] | several | - | WP_075724873.1 and WP_075724875.1 and WP_075724877.1 | -
Magnesium transport in/out via permease (no H+) | Magnesium [extracellular space] => Magnesium [cytosol] | several | - | WP_075725664.1 or WP_084562798.1 | -
Sodium proton antiporter (H:NA is 2) | Sodium [cytosol] + 2 H+ [extracellular space] => 2 H+ [cytosol] + Sodium [extracellular space] | several | - | WP_075727166.1 | -
O-antigen unit (O5) translocase | H+ [periplasm] + Undecaprenyl diphosphate galactose-rhamnose-mannose-abequose-acetyl [cytosol] => H+ [cytosol] + Undecaprenyl diphosphate galactose-rhamnose-mannose-abequose-acetyl [periplasm] | several | - | - | -
O-antigen unit (O5) translocase | Undecaprenyl diphosphate galactose-rhamnose-mannose-abequose-acetyl [periplasm] => Undecaprenyl diphosphate galactose-rhamnose-mannose-abequose-acetyl [extracellular space] | several | - | - | -
Phosphate transport via ABC system | ATP [cytosol] + H2O [cytosol] + Phosphate [extracellular space] => ADP [cytosol] + H+ [cytosol] + 2 Phosphate [cytosol] | several | 3.6.3.27 | WP_075728676.1 | -
L-proline transport via ABC system | ATP [cytosol] + H2O [cytosol] + L-Proline [extracellular space] => ADP [cytosol] + H+ [cytosol] + Phosphate [cytosol] + L-Proline [cytosol] | several | - | WP_075727780.1 and WP_075727782.1 and WP_075727784.1 and WP_075727786.1 | -
SKMt2 | H+ [extracellular space] + Shikimate [extracellular space] <=> H+ [cytosol] + Shikimate [cytosol] | several | - | WP_075728336.1 | -
Spermidine transport via ABC system | ATP [cytosol] + H2O [cytosol] + Spermidine [extracellular space] => ADP [cytosol] + H+ [cytosol] + Phosphate [cytosol] + Spermidine [cytosol] | several | 3.6.3.31 | - | -
Sulfur diffusion | Sulfur [extracellular space] <=> Sulfur [cytosol] | several | - | none (spontaneous) | -
Taurine transport via ABC system | ATP [cytosol] + H2O [cytosol] + Taurine [extracellular space] => ADP [cytosol] + H+ [cytosol] + Phosphate [cytosol] + Taurine [cytosol] | several | 3.6.3.36 | - | -
Thymine transport inout via proton symport | H+ [extracellular space] + Thymine [extracellular space] <=> H+ [cytosol] + Thymine [cytosol] | several | - | - | -
L threonine reversible transport via proton symport | H+ [extracellular space] + L-Threonine [extracellular space] <=> H+ [cytosol] + L-Threonine [cytosol] | several | - | WP_075727550.1 | -
Uracil transport in via proton symport | H+ [extracellular space] + Uracil [extracellular space] => H+ [cytosol] + Uracil [cytosol] | several | - | WP_075726490.1 | -
Urate permease | H+ [extracellular space] + Urate [extracellular space] <=> H+ [cytosol] + Urate [cytosol] | several | - | WP_075725221.1 | -
Xanthine transport in via proton symport | H+ [extracellular space] + Xanthine [extracellular space] => H+ [cytosol] + Xanthine [cytosol] | several | - | WP_075725221.1 | -
Citrate transport in via Zn complex | Citrate [extracellular space] + H+ [extracellular space] + Zinc [extracellular space] => Citrate [cytosol] + H+ [cytosol] + Zinc [cytosol] | several | - | - | -
Zinc transport out via antiport | Zinc [cytosol] + H+ [extracellular space] + Potassium [extracellular space] => H+ [cytosol] + Potassium [cytosol] + Zinc [extracellular space] | several | - | WP_084562814.1 | -
Cobalt transport via ABC system | ATP [cytosol] + H2O [cytosol] + Co2+ [extracellular space] => ADP [cytosol] + Co2+ [cytosol] + H+ [cytosol] + Phosphate [cytosol] | several | - | WP_075727366.1 and WP_075727370.1 and WP_084563024.1 | -
Cobalt (Co+2) transport via diffusion (extracellular to cytoplasm) | Co2+ [cytosol] <=> Co2+ [extracellular space] | several | - | WP_084562798.1 | -
Copper transport via ABC system | ATP [cytosol] + H2O [cytosol] + Cu2+ [extracellular space] => ADP [cytosol] + Cu2+ [cytosol] + H+ [cytosol] + Phosphate [cytosol] | several | 3.6.3.4 | WP_084563101.1 | -
Copper export via ATPase | ATP [cytosol] + Cu2+ [cytosol] + H2O [cytosol] => ADP [cytosol] + H+ [cytosol] + Phosphate [cytosol] + Cu2+ [extracellular space] | several | 3.6.3.4 | WP_075728073.1 or WP_084563101.1 | -

Genes: WP_075726460.1, WP_075726482.1, WP_075726488.1, WP_075725634.1, WP_075727780.1, WP_075727782.1, WP_075727784.1, WP_075727786.1, WP_075727366.1, WP_075727370.1, WP_084563024.1, WP_084562798.1, WP_084563101.1, WP_075728073.1, WP_075726698.1, WP_075727356.1, WP_075727482.1, WP_084563194.1, WP_075725504.1, WP_075725506.1, WP_075725507.1, WP_075726486.1, WP_075726462.1, WP_075726464.1, WP_075726509.1, WP_075726511.1, WP_075727686.1, WP_084563209.1, WP_075725956.1, WP_075725958.1, WP_084562956.1, WP_075724303.1, WP_084562778.1, WP_084562974.1, WP_075727930.1, WP_075727818.1, WP_075727820.1, WP_075727822.1, WP_084563044.1, WP_075724873.1, WP_075724875.1, WP_075724877.1, WP_075725664.1, WP_075727166.1, WP_075728676.1, WP_075728336.1, WP_075727550.1, WP_075726490.1, WP_075725221.1, WP_084562814.1